# Propanoate metabolism - Methanohalophilus mahii
KEGG pathway mmh00640
Organism: Methanohalophilus mahii (Prokaryotes > Archaea > Methanobacteriota > Methanohalophilus)
Projected from a reference pathway through KEGG orthologs, so not all of it need apply to this organism.
Class: Metabolism > Carbohydrate metabolism

[Reactions]
- (Z)-But-2-ene-1,2,3-tricarboxylate <=> (2S,3R)-3-Hydroxybutane-1,2,3-tricarboxylate. (2S,3R)-3-Hydroxybutane-1,2,3-tricarboxylate <=> (Z)-But-2-ene-1,2,3-tricarboxylate + H2O (R04425, EC 4.2.1.99). Catalysed by aconitate hydratase A / 2-methylisocitrate dehydratase: Mmah_0478.
- Propanoyl-CoA <=> Propionyladenylate. Propionyladenylate + CoA <=> AMP + Propanoyl-CoA (R00926, EC 6.2.1.1). Catalysed by acetyl-CoA synthetase: Mmah_1009, Mmah_1375.
- Propionyladenylate <=> Propanoate. ATP + Propanoate <=> Diphosphate + Propionyladenylate (R01354, EC 6.2.1.1). Catalysed by acetyl-CoA synthetase: Mmah_1009, Mmah_1375.
- Propanoate <=> Propanoyl-CoA. ATP + Propanoate + CoA <=> ADP + Orthophosphate + Propanoyl-CoA (R00920, EC 6.2.1.13). Catalysed by acetate---CoA ligase (ADP-forming): Mmah_1654.
- Propanoyl-CoA => 2-Oxobutanoate. 2 Oxidized ferredoxin + 2-Oxobutanoate + CoA <=> 2 Reduced ferredoxin + Propanoyl-CoA + CO2 + 2 H+ (R01199, EC 1.2.7.1). Catalysed by pyruvate ferredoxin oxidoreductase alpha subunit: Mmah_0353; pyruvate ferredoxin oxidoreductase beta subunit: Mmah_0354; pyruvate ferredoxin oxidoreductase delta subunit: Mmah_0352; pyruvate ferredoxin oxidoreductase gamma subunit: Mmah_0351.

[Compounds on the reference map, across all species]
Acetyl-CoA; Oxaloacetate; Succinate; Thiamin diphosphate; Malonyl-CoA; Succinyl-CoA; beta-Alanine; Propanoyl-CoA; 2-Oxobutanoate; Glycerone phosphate; Propanoate; (S)-Lactate; 3-Oxopropanoate; (S)-Lactaldehyde; Propanal; Acrylic acid; Methylglyoxal; Propane-1,2-diol; (S)-Methylmalonyl-CoA; Propynoate; Lactoyl-CoA; Propenoyl-CoA; 3-Hydroxypropanoate; (R)-Methylmalonyl-CoA; Methylmalonate; 2-Methylcitrate; beta-Alanyl-CoA; Propanoyl phosphate; (Z)-But-2-ene-1,2,3-tricarboxylate; (2S,3R)-3-Hydroxybutane-1,2,3-tricarboxylate; Hydroxyacetone; 3-Hydroxypropionyl-CoA; Propane-1-ol; Propionyladenylate; 2-Hydroxybutanoic acid; 3-Oxopropionyl-CoA; (S)-Methylmalonate semialdehyde; Enzyme N6-(lipoyl)lysine; Enzyme N6-(dihydrolipoyl)lysine; 2-(alpha-Hydroxypropyl)thiamine diphosphate; Enzyme N6-(S-propyldihydrolipoyl)lysine; 2-Methyl-trans-aconitate

[Related pathways]
- Glycolysis / Gluconeogenesis; Citrate cycle (TCA cycle); Glycine, serine and threonine metabolism; Cysteine and methionine metabolism; Valine, leucine and isoleucine degradation; beta-Alanine metabolism; Pyruvate metabolism; C5-Branched dibasic acid metabolism; Pantothenate and CoA biosynthesis
